# Carbapenem biosynthesis - Enterobacter bugandensis
KEGG pathway ebg00332
Organism: Enterobacter bugandensis (Prokaryotes > Bacteria > Enterobacteria > Enterobacter)
Genes are placed on KEGG's reference pathway by orthology. The organism may not use every step.
Class: Metabolism > Biosynthesis of other secondary metabolites

Carbapenems are broad-spectrum beta-lactam antibiotics, which are often considered as the antibiotics of last resort. A naturally occurring carbapenem, thienamycin, was first discovered in Streptomyces cattleya. This diagram shows how a simple carbapenem, carbapenem-3-carboxylate, is synthesized from malonyl-CoA and pyrroline-5-carboxylate. For structurally complex carbapenems, such as thienamycin, olivanic acid, epi-thienamycin and carbapenems of the OA-6129 group, uncertainty remains about the mechanism and timing for the inversion of the C-5 carbapenam bridgehead, the desaturation of the C-2/C-3 bond and the attachment of the C-2 and C-6 side chains.

Reactions:
* L-Glutamate => L-Glutamyl 5-phosphate. ATP + L-Glutamate <=> ADP + L-Glutamyl 5-phosphate (R00239, EC 2.7.2.11). Catalysed by glutamate 5-kinase: proB (FAI37_02005).
* L-Glutamyl 5-phosphate => L-Glutamate 5-semialdehyde. L-Glutamate 5-semialdehyde + Orthophosphate + NADP+ <=> L-Glutamyl 5-phosphate + NADPH + H+ (R03313, EC 1.2.1.41). Catalysed by glutamate-5-semialdehyde dehydrogenase: proA (FAI37_02000).
